Organism: Rhizorhabdus histidinilytica. Proteins placed by automatic annotation (unreviewed entries).

Member: long-chain-acyl-CoA dehydrogenase (EC 1.3.8.8); medium-chain acyl-CoA dehydrogenase (EC 1.3.8.7). Genes: SAMN06295920_107200 (A0A1T5ET65)
  a long-chain 2,3-saturated fatty acyl-CoA + oxidized [electron-transfer flavoprotein] + H(+) = a long-chain (2E)-enoyl-CoA + reduced [electron-transfer flavoprotein] [RHEA:17721]
  a medium-chain 2,3-saturated fatty acyl-CoA + oxidized [electron-transfer flavoprotein] + H(+) = a medium-chain (2E)-enoyl-CoA + reduced [electron-transfer flavoprotein] [RHEA:14477]
Member: 3-hydroxyacyl-CoA dehydrogenase (EC 1.1.1.35). Genes: SAMN06295920_101586 (A0A1T5A4T6), SAMN06295920_102257 (A0A1T5AVS9), SAMN06295920_110210 (A0A1T5FTB4)
  a (3S)-3-hydroxyacyl-CoA + NAD(+) = a 3-oxoacyl-CoA + NADH + H(+) [RHEA:22432]

Pathway: fatty acid beta-oxidation (lipid metabolism) in Rhizorhabdus histidinilytica.
